EMBL GEMs Nitratifractor salsuginis DSM 16511, a genome-scale metabolic model of Nitratifractor salsuginis DSM 16511: subsystems with one or two reactions
The model file names no subsystems; reactions are grouped by the subsystem or pathway that their identifiers have in BiGG, VMH, KEGG or MetaCyc, so a group may be only a fragment of its pathway.

1. Phosphoacetylglucosamine mutase, EC 5.4.2.3
   N-Acetyl-D-glucosamine 6-phosphate <-> N-Acetyl-D-glucosamine 1-phosphate  (cytosol)
Subsystem: Aminosugars metabolism

1. 4 amino 5 hydroxymethyl 2 methylpyrimidine synthetase
   5-amino-1-(5-phospho-D-ribosyl)imidazole + 2 H+ -> 4-Amino-5-hydroxymethyl-2-methylpyrimidine + Glycolaldehyde + Phosphate  (cytosol)
   Genes: WP_013554599.1
Subsystem: Thiamine metabolism

1. Phosphoribosylaminoimidazole carboxylase, EC 4.1.1.21
   5-amino-1-(5-phospho-D-ribosyl)imidazole + CO2 <-> 5-amino-1-(5-phospho-D-ribosyl)imidazole-4-carboxylate + H+  (cytosol)
   Genes: WP_013553656.1
Subsystem: IMP Biosynthesis

1. BC10 new
   2 H+ [cytosol] + 2 Ferricytochrome c-553 [cytosol] + Menaquinol 6 [cytosol] -> 4 H+ [extracellular space] + Menaquinone 6 [cytosol] + 2 Ferrocytochrome c-553 [cytosol]
   Genes: WP_013554418.1 and WP_013554791.1 and WP_013554792.1 and WP_013554793.1
Subsystem: Respiratory chain

1. C180SN
   Acetoacetyl-ACP + 23 H+ + 7 Malonyl-[acyl-carrier protein] + 16 NADPH -> 7 Acyl carrier protein + 7 CO2 + 8 H2O + 16 NADP+ + Octadecanoyl-ACP (n-C18:0ACP)  (cytosol)
   Genes: WP_013553455.1 and WP_013553490.1 and WP_013554079.1 and WP_013554161.1
Subsystem: Fatty acid synthesis

1. CCP, EC 1.11.1.5
   2 H+ + Hydrogen peroxide + 2 Ferrocytochrome c-553 -> 2 H2O + 2 Ferricytochrome c-553  (cytosol)
   Genes: WP_013554493.1
Subsystem: ROS Detoxification

1. CDAPPA HP, EC 3.6.1.26
   H2O + CDP-Diacylglycerol Hp specific -> CMP + 2 H+ + Phosphatidic acid Hp specific  (cytosol)
2. DASYN HP, EC 2.7.7.41
   CTP + H+ + Phosphatidic acid Hp specific <-> Diphosphate + CDP-Diacylglycerol Hp specific  (cytosol)
   Genes: WP_013553200.1
Subsystem: Glycerolipid Synthesis

1. CMP deaminase, EC 3.5.4.12
   CMP + H+ + H2O -> Ammonium + UMP  (cytosol)
2. CTP synthase  NH3, EC 6.3.4.2
   ATP + Ammonium + UTP -> ADP + CTP + 2 H+ + Phosphate  (cytosol)
   Genes: WP_013552974.1
Subsystem: Nucleotide Metabolism

1. Deoxyguanosine kinase, EC 2.7.1.113, 2.7.1.145, 2.7.1.74
   ATP + Deoxyguanosine -> ADP + DGMP + H+  (cytosol)
Subsystem: Purine metabolism

1. DHORD3, EC 1.3.3.1
   (S)-Dihydroorotate + Menaquinone 6 <-> Orotate + Menaquinol 6  (cytosol)
   Genes: WP_013554383.1
Subsystem: UTP/CTP de novo Synthesis

1. Fatty acid  CoA ligase  tetradecanoate
   ATP + CoA + Tetradecanoate (n-C14:0) -> AMP + Diphosphate + Tetradecanoyl-CoA (n-C14:0CoA)  (cytosol)
   Genes: WP_013554943.1
Subsystem: Fatty Acid Degradation

1. D Fructose 1 phosphate D glyceraldehyde 3 phosphate lyase, EC 4.1.2.13
   D-Fructose 1-phosphate <-> Dihydroxyacetone phosphate + D-Glyceraldehyde  (cytosol)
   Genes: WP_013553922.1
2. Mannose 1 phosphate guanylyltransferase, EC 2.7.7.13
   GTP + H+ + D-Mannose 1-phosphate -> GDP-D-mannose + Diphosphate  (cytosol)
   Genes: WP_013553944.1
Subsystem: Fructose and mannose metabolism

1. Formate Dehydrogenase(Ferredoxin dependent)
   CO2 + H+ + Ferredoxin (reduced form 4:2) -> Formate + Ferredoxin (oxidized form 4:2)  (cytosol)
   Genes: WP_013553622.1
Subsystem: Wood Ljungadhl Pathway

1. Flavodoxin reductase (NADPH)
   2 Flavodoxin semi oxidized + NADPH -> 2 Flavodoxin reduced + H+ + NADP+  (cytosol)
Subsystem: Iron uptake and metabolism

1. FRD5, EC 1.3.99.1
   Fumarate + Menaquinol 6 -> Succinate + Menaquinone 6  (cytosol)
   Genes: WP_013554253.1 and WP_013554254.1 and WP_013554255.1
2. Pyruvate dehydrogenase (dihydrolipoamide dehydrogenase) reversible, EC 1.8.1.4
   NAD+ + Dihydrolipoamide -> H+ + NADH + Lipoamide  (cytosol)
   Genes: WP_013553923.1
Subsystem: TCA cycle

1. Galactose 1 phosphate uridylyltransferase, EC 2.7.7.64
   Alpha-D-Galactose 1-phosphate + H+ + UTP <-> Diphosphate + UDPgalactose  (cytosol)
   Genes: WP_013553941.1
Subsystem: Galactose metabolism

1. Glyoxalate carboligase, EC 4.1.1.47
   2 Glyoxylate + H+ -> 2-Hydroxy-3-oxopropanoate + CO2  (cytosol)
Subsystem: Glyoxylate Metabolism

1. Glycolate oxidase, EC 1.1.3.15
   Glycolate + O2 -> Glyoxylate + Hydrogen peroxide  (cytosol)
   Genes: WP_013553172.1
Subsystem: Glyoxylate and dicarboxylate metabolism

1. Hydroxyacylglutathione hydrolase, EC 3.1.2.6
   H2O + (R)-S-Lactoylglutathione -> Reduced glutathione + H+ + D-Lactate  (cytosol)
   Genes: WP_013553359.1
2. Methylglyoxal synthase, EC 4.2.3.3
   Dihydroxyacetone phosphate -> Methylglyoxal + Phosphate  (cytosol)
   Genes: none (spontaneous)
Subsystem: Methylglyoxal Metabolism

1. Glyoxalase I; Ni-dependent, EC 4.4.1.5
   (R)-S-Lactoylglutathione <-> Reduced glutathione + Methylglyoxal  (cytosol)
Subsystem: Calvin cycle/Pentose phosphate pathway

1. Glutathione hydralase (periplasmic), EC 3.4.19, 3.4.19.13
   Reduced glutathione + H2O -> Cys-Gly + L-Glutamate  (cytosol)
   Genes: WP_013553647.1
Subsystem: Glutathione metabolism

1. HCO3 equilibration reaction, EC 4.2.1.1
   CO2 + H2O <-> H+ + Bicarbonate  (cytosol)
   Genes: WP_013553124.1 or WP_013553727.1 (can also be spontaneous)
Subsystem: Butanoate metabolism

1. 2-hydroxyhepta-2,4-diene-1,7-dioate isomerase
   2-Hydroxyhepta-2-4-dienedioate <-> 2-Oxohept-3-ene-1,7-dioate  (cytosol)
   Genes: WP_013554631.1
Subsystem: Tyrosine metabolism

1. Lactate dehydrogenase
   Menaquinol 8 + 2 Pyruvate + Dihydrolipoyl carrier protein LarG <-> 2 D-Lactate + Menaquinone 8 + Lipoyl carrier protein LarG  (cytosol)
Subsystem: Anaplerotic Pathway

1. Dihydrolipoamide dehydrogenase
   NAD+ + Dihydrolipoyl carrier protein LarG -> H+ + NADH + Lipoyl carrier protein LarG  (cytosol)
Subsystem: Glycine, serine and threonine metabolism

1. 2C-methyl-D-erythritol 2,4 cyclodiphosphate dehydratase
   2-C-methyl-D-erythritol 2,4-cyclodiphosphate + H+ -> 1-hydroxy-2-methyl-2-(E)-butenyl 4-diphosphate + H2O  (cytosol)
   Genes: WP_013554954.1
Subsystem: Polyprenyl Metabolism

1. Myo Inositol 1 phosphate synthase, EC 5.5.1.4
   D-Glucose 6-phosphate -> 1D-myo-Inositol 1-phosphate  (cytosol)
Subsystem: Inositol phosphate metabolism

1. Ammomnium proton dissociation
   H+ + Ammonia <-> Ammonium  (cytosol)
   Genes: none (spontaneous)
Subsystem: Other

1. Nucleoside-triphosphatase (ATP), EC 3.6.4.9
   ATP + H2O -> ADP + H+ + Phosphate  (cytosol)
   Genes: WP_013553438.1 or WP_013554620.1
2. ATP maintenance requirement, EC 3.6.1.15, 3.6.1.3, 3.6.1.5
   ATP + H2O -> ADP + H+ + Phosphate  (cytosol)
   Genes: none (spontaneous)
Subsystem: Biomass and maintenance functions

1. NTRARz
   Nitrate + Reduced thioredoxin -> H2O + Nitrite + Oxidized thioredoxin  (cytosol)
   Genes: WP_013553978.1
Subsystem: Nitrite metabolism

1. Rhamnosyltransferase (LPS O16 antigen biosynthesis)
   DTDP-L-rhamnose + Undecaprenyl diphospho N-acetyl-glucosamine -> DTDP + H+ + Rhamanosyl-N-acetylglucosamyl-undecaprenyl diphosphate  (cytosol)
Subsystem: Arabinogalactan biosynthesis

1. PDH2
   CoA + FMN + H+ + Pyruvate -> Acetyl-CoA + CO2 + Reduced FMN  (cytosol)
   Genes: WP_013554678.1 and WP_013554679.1 and WP_013554681.1 and WP_042204402.1
Subsystem: Glycolysis

1. Pyruvate dehydrogenase (lipoamide), EC 1.2.4.1
   H+ + Pyruvate + Lipoamide -> CO2 + S-Acetyldihydrolipoamide  (cytosol)
   Genes: WP_042204232.1
2. Pyruvate dehydrogenase (dihydrolipoamide) reversible, EC 2.3.1.12
   CoA + S-Acetyldihydrolipoamide <-> Acetyl-CoA + Dihydrolipoamide  (cytosol)
   Genes: WP_013553951.1
Subsystem: Gluconeogenesis

1. Polyphosphate kinase
   ATP + Diphosphate -> ADP + Inorganic triphosphate  (cytosol)
   Genes: WP_013553281.1 or WP_013554976.1
2. Polyphosphate kinase
   ATP + Phosphate -> ADP + Diphosphate  (cytosol)
   Genes: WP_013553281.1
Subsystem: Respiration

1. 3-phenylpropionate transport via proton symport, reversible
   H+ [extracellular space] + Phenylpropanoate [extracellular space] <-> H+ [cytosol] + Phenylpropanoate [cytosol]
   Genes: WP_013552988.1
Subsystem: Putative Transporters

1. Phosphoribosylformylglycinamidine synthase, EC 6.3.5.3
   ATP + N2-Formyl-N1-(5-phospho-D-ribosyl)glycinamide + L-Glutamine + H2O -> ADP + 2-(Formamido)-N1-(5-phospho-D-ribosyl)acetamidine + L-Glutamate + 2 H+ + Phosphate  (cytosol)
   Genes: WP_013554249.1 and WP_013554448.1 and WP_013554449.1
2. Phosphoribosylaminoimidazole synthetase, EC 6.3.3.1
   ATP + 2-(Formamido)-N1-(5-phospho-D-ribosyl)acetamidine -> ADP + 5-amino-1-(5-phospho-D-ribosyl)imidazole + H+ + Phosphate  (cytosol)
   Genes: WP_013555038.1
Subsystem: Nucleotides and nucleic acids

1. Peroxidase (multiple substrates), EC 1.11.1.7
   Hydrogen peroxide + Methanol -> Formaldehyde + 2 H2O  (cytosol)
   Genes: WP_013553153.1
Subsystem: Redox Metabolism

1. Pyridoxine oxidase, EC 1.4.3.5
   O2 + Pyridoxine -> Hydrogen peroxide + Pyridoxal  (cytosol)
Subsystem: Vitamin B6 metabolism

1. Sulfate adenylyltransferase, EC 2.7.7.4
   ATP + H+ + Sulfate -> Adenosine 5'-phosphosulfate + Diphosphate  (cytosol)
   Genes: WP_013554602.1
Subsystem: Nucleotides

1. Sucrose phosphate synthase, EC 2.4.1.14
   D-Fructose 6-phosphate + UDPglucose -> H+ + Sucrose 6-phosphate + UDP  (cytosol)
   Genes: WP_013554356.1
Subsystem: Glycogen and sucrose metabolism

1. Serine-pyruvate aminotransferase, EC 2.6.1.51
   Pyruvate + L-Serine <-> L-Alanine + Hydroxypyruvate  (cytosol)
Subsystem: Alanine, aspartate and glutamate metabolism

1. Succinyl-coA reductase (NADPH), EC 1.2.1.76
   H+ + NADPH + Succinyl-CoA <-> CoA + NADP+ + Succinic semialdehyde  (cytosol)
   Genes: WP_013554530.1
Subsystem: Oxidoreduction of electron transfer metabolites

1. Succinate transport via ABC system
   ATP [cytosol] + H2O [cytosol] + Succinate [extracellular space] -> ADP [cytosol] + H+ [cytosol] + Phosphate [cytosol] + Succinate [cytosol]
   Genes: WP_013554673.1
Subsystem: SUCC transport

1. Succinate dehydrogenase (periplasm)
   Succinate [cytosol] + Plastoquinone [periplasm] -> Fumarate [cytosol] + Plastoquinol [periplasm]
   Genes: WP_013554020.1 and WP_013554021.1
Subsystem: Photosynthesis

1. DTDP-4-dehydrorhamnose reductase, EC 1.1.1.133
   DTDP-L-rhamnose + NADP+ <-> DTDP-4-dehydro-6-deoxy-L-mannose + H+ + NADPH  (cytosol)
   Genes: WP_013554347.1
Subsystem: Lipopolysaccharide biosynthesis

1. Hydrogen peroxide reductase (thioredoxin), EC 1.11.1.16
   Hydrogen peroxide + Reduced thioredoxin -> 2 H2O + Oxidized thioredoxin  (cytosol)
   Genes: (WP_013553348.1 and WP_013554525.1) or (WP_013554525.1 and WP_042204342.1)
Subsystem: Cofactor and Prosthetic Group Metabolism

1. L-threonine transport via ABC system
   ATP [cytosol] + H2O [cytosol] + L-Threonine [extracellular space] -> ADP [cytosol] + H+ [cytosol] + Phosphate [cytosol] + L-Threonine [cytosol]
   Genes: WP_013553769.1 and WP_013553770.1 and WP_013553771.1 and WP_013553772.1 and WP_013553773.1
Subsystem: ATP-driven transport

1. TMDSf, EC 2.1.1.45
   DUMP + Reduced FMN + 5,10-Methylenetetrahydrofolate -> DTMP + FMN + 5,6,7,8-Tetrahydrofolate  (cytosol)
   Genes: WP_013555044.1
Subsystem: Nucleotide interconversion

1. Tryptophan transaminase, EC 2.6.1.27
   2-Oxoglutarate + L-Tryptophan <-> L-Glutamate + Indolepyruvate  (cytosol)
   Genes: WP_013553158.1 or WP_083799803.1
Subsystem: Tryptophan metabolism

1. Thiosulfate Reductase, EC 2.8.1.3
   2 Reduced glutathione + Thiosulfate <-> Oxidized glutathione + Hydrogen sulfide + Sulfite  (cytosol)
Subsystem: Sulfur metabolism

1. UDP-N-acetyl-D-glucosamine 2-epimerase (Hydrolysis), EC 5.1.3.7
   H2O + UDP-N-acetyl-D-glucosamine -> N-Acetyl-D-mannosamine + H+ + UDP  (cytosol)
   Genes: WP_013554644.1
Subsystem: Aminosugar metabolism